Synaptic vesicle cycle - Hipposideros armiger (great roundleaf bat)
KEGG pathway hai04721
Organism: Hipposideros armiger (great roundleaf bat) (Eukaryotes > Animals > Mammals > Chiroptera)
Genes are placed on KEGG's reference pathway by orthology. The organism may not use every step.
Class: Organismal Systems > Nervous system

Interactions and regulation (reference wiring, genes placed by orthology):
- Key: -> activation, -| inhibition, => induced expression, =| repressed expression, --- binding, -+- dissociation, ..> indirect effect, -/- lost interaction, ... state change.
- CLTA group (CLTA, CLTB, CLTCL1, CLTC) --- AP2A2 group (AP2A2, AP2A1, AP2B1, AP2M1, AP2S1)
- RAB3A --- 109387559 [RIMS1]
- STXBP1 --- STX1A group (STX1A, STX1B, STX3, STX2)
- STX1A group --- SNAP25
- VAMP2 --- STX1A group
- Calcium cation --- SYT1
- STX1A group --- VAMP2

Genes:
- DNM1 (109380059): dynamin-1 isoform X1 [K01528; EC 3.6.5.5]
- DNM3 (109385578): dynamin-3 isoform X1 [K01528; EC 3.6.5.5]
- ATP6V1H (109374432): V-type proton ATPase subunit H [K02144]
- ATP6V1A (109387972): V-type proton ATPase catalytic subunit A [K02145; EC 7.1.2.2]
- ATP6V0D2 (109387584): V-type proton ATPase subunit d 2 [K02146]
- ATP6V0D1 (109389861): V-type proton ATPase subunit d 1 isoform X1 [K02146]
- ATP6V1B2 (109382402): V-type H+-transporting ATPase subunit B [K02147]
- ATP6V1B1 (109385374): V-type H+-transporting ATPase subunit B [K02147]
- ATP6V1C1 (109374760): V-type H+-transporting ATPase subunit C [K02148]
- ATP6V1C2 (109386661): V-type H+-transporting ATPase subunit C [K02148]
- ATP6V1D (109382062): V-type H+-transporting ATPase subunit D [K02149]
- ATP6V1E1 (109374955): V-type H+-transporting ATPase subunit E [K02150]
- ATP6V1E2 (109389902): V-type H+-transporting ATPase subunit E [K02150]
- ATP6V1F (109384632): V-type H+-transporting ATPase subunit F [K02151]
- ATP6V1G2 (109373085): V-type H+-transporting ATPase subunit G [K02152]
- ATP6V1G1 (109377163): V-type H+-transporting ATPase subunit G [K02152]
- ATP6V1G3 (109380450): V-type H+-transporting ATPase subunit G [K02152]
- 109394006: V-type H+-transporting ATPase subunit G [K02152]
- ATP6V0E1 (109379359): V-type H+-transporting ATPase subunit e [K02153]
- ATP6V0E2 (109389664): V-type H+-transporting ATPase subunit e [K02153]
- ATP6V0A2 (109386107): V-type proton ATPase 116 kDa subunit a [K02154]
- 109388515: V-type proton ATPase 116 kDa subunit a-like [K02154]
- TCIRG1 (109389291): V-type proton ATPase 116 kDa subunit a isoform X1 [K02154]
- ATP6V0A1 (109395731): V-type proton ATPase 116 kDa subunit a [K02154]
- ATP6V0C (109385920): V-type proton ATPase 16 kDa proteolipid subunit [K02155]
- ATP6V0B (109383428): V-type proton ATPase 21 kDa proteolipid subunit isoform X1 [K03661]
- CACNA1A (109394251): voltage-dependent P/Q-type calcium channel subunit alpha-1A isoform X1 [K04344]
- STX1A (109384972): syntaxin-1A [K04560]
- CLTA (109393768): clathrin light chain A isoform X1 [K04644]
- CLTB (109389762): clathrin light chain B isoform X1 [K04645]
- CLTCL1 (109377732): clathrin heavy chain 2 [K04646]
- CLTC (109379792): clathrin heavy chain 1 isoform X1 [K04646]
- CACNA1B (109382541): voltage-dependent N-type calcium channel subunit alpha-1B [K04849]
- SLC6A1 (109387306): solute carrier family 6 (neurotransmitter transporter, GABA) member 1 [K05034]
- SLC6A2 (109395651): solute carrier family 6 (neurotransmitter transporter, noradrenalin) member 2 [K05035]
- SLC6A3 (109371679): sodium-dependent dopamine transporter [K05036]
- SLC6A4 (109386931): solute carrier family 6 (neurotransmitter transporter, serotonin) member 4 [K05037]
- SLC6A9 (109383417): solute carrier family 6 (neurotransmitter transporter, glycine) member 5/9 [K05038]
- SLC6A5 (109387455): solute carrier family 6 (neurotransmitter transporter, glycine) member 5/9 [K05038]
- SLC6A7 (109375004): solute carrier family 6 (neurotransmitter transporter, L-proline) member 7 [K05040]
- SLC6A11 (109387292): solute carrier family 6 (neurotransmitter transporter, GABA) member 11 [K05044]
- SLC6A12 (109388974): solute carrier family 6 (neurotransmitter transporter, betaine/GABA) member 12 [K05045]
- SLC6A13 (109388975): solute carrier family 6 (neurotransmitter transporter, GABA) member 13 [K05046]
- SLC1A1 (109384505): excitatory amino acid transporter 3 [K05612]
- SLC1A2 (109381136): excitatory amino acid transporter 2 isoform X1 [K05613]
- SLC1A3 (109387071): excitatory amino acid transporter 1 [K05614]
- SLC1A6 (109376074): excitatory amino acid transporter 4 [K05617]
- SLC1A7 (109395435): excitatory amino acid transporter 5 [K05618]
- NSF (109380316): vesicle-fusing ATPase isoform X1 [K06027; EC 3.6.4.6]
- RAB3A (109382496): ras-related protein Rab-3A [K07882]
- SLC18A1 (109382401): chromaffin granule amine transporter [K08155]
- SLC18A2 (109383017): synaptic vesicular amine transporter isoform X1 [K08155]
- STX1B (109374192): syntaxin-1B isoform X1 [K08486]
- STX3 (109390031): syntaxin-3 isoform X1 [K08486]
- STX2 (109396800): syntaxin-2 isoform X1 [K08486]
- AP2A2 (109375645): AP-2 complex subunit alpha-2 isoform X1 [K11824]
- AP2A1 (109391078): AP-2 complex subunit alpha-1 isoform X1 [K11824]
- AP2B1 (109373170): AP-2 complex subunit beta isoform X1 [K11825]
- AP2M1 (109371327): AP-2 complex subunit mu isoform X1 [K11826]
- AP2S1 (109372226): AP-2 complex subunit sigma [K11827]
- SLC17A6 (109377016): vesicular glutamate transporter 2 [K12302]
- SLC17A8 (109382331): vesicular glutamate transporter 3 [K12302]
- SLC17A7 (109391121): vesicular glutamate transporter 1 isoform X1 [K12302]
- VAMP2 (109395100): vesicle-associated membrane protein 2 [K13504]
- SLC18A3 (109389482): MFS transporter, DHA1 family, solute carrier family 18 (vesicular acetylcholine transporter), member A3 [K14636]
- SLC32A1 (109372140): solute carrier family 32 (vesicular inhibitory amino acid transporter) [K15015]
- SYT1 (109373161): synaptotagmin-1 isoform X1 [K15290]
- 109387559: regulating synaptic membrane exocytosis protein 1 isoform X1 [K15291]
- STXBP1 (109379767): syntaxin-binding protein 1 isoform X1 [K15292]
- UNC13A (109382396): protein unc-13 homolog A [K15293]
- UNC13B (109393766): protein unc-13 homolog B isoform X1 [K15293]
- UNC13C (109394243): protein unc-13 homolog C [K15293]
- CPLX2 (109380222): complexin-2 [K15294]
- CPLX1 (109390953): complexin-1 isoform X1 [K15294]
- CPLX4 (109381711): complexin-4 [K15295]
- CPLX3 (109396291): complexin-3 [K15295]
- NAPA (109372221): alpha-soluble NSF attachment protein [K15296]
- SNAP25 (109378993): synaptosomal-associated protein 25 isoform X1 [K18211]
- DNM2 (109391601): dynamin-2 isoform X1 [K23484; EC 3.6.5.5]
